CMP-3-deoxy-D-manno-octulosonate biosynthesis in Collimonas fungivorans Ter331

Class: Nucleotide-sugar biosynthesis. Proteins placed by automatic annotation (unreviewed entries).

Sub-pathway: CMP-3-deoxy-D-manno-octulosonate from 3-deoxy-D-manno-octulosonate and CTP
Step 1 of 1: 3-deoxy-manno-octulosonate cytidylyltransferase (EC 2.7.7.38). Genes: kdsB (CFU_1222, G0AJC0)
  3-deoxy-alpha-D-manno-oct-2-ulosonate + CTP = CMP-3-deoxy-beta-D-manno-octulosonate + diphosphate [RHEA:23448]
